MapMan bin: Amino acid metabolism > glutamate group amino acid biosynthesis > histidine > phosphoribosyl-formimino-AICAR-phosphate isomerase
Species: Physcomitrium patens
Database: MapMan bin assignment (MapMan store resource 542)
Identifier: 4.1.2.4
Parent bin: Amino acid metabolism > glutamate group amino acid biosynthesis > histidine

Genes assigned to this bin (1):
- pp3c12_22840v3.1
